Organism: Mangrovibacter plantisponsor. Proteins placed by automatic annotation (unreviewed entries).

Member: glycerol-3-phosphate dehydrogenase [NAD(P)(+)] (EC 1.1.1.94); glycerol-3-phosphate dehydrogenase (NAD(+)) (EC 1.1.1.8). Genes: gpsA (DES37_11345, A0A317PVZ9)
  sn-glycerol 3-phosphate + NAD(+) = dihydroxyacetone phosphate + NADH + H(+) [RHEA:11092]
  sn-glycerol 3-phosphate + NADP(+) = dihydroxyacetone phosphate + NADPH + H(+) [RHEA:11096]

Pathway: glycerophospholipid metabolism (membrane lipid metabolism) in Mangrovibacter plantisponsor.
